L-serine biosynthesis in Virgibacillus phasianinus

Class: Amino-acid biosynthesis. Proteins placed by automatic annotation (unreviewed entries).

Sub-pathway: L-serine from 3-phospho-D-glycerate
Step 1 of 3: phosphoglycerate dehydrogenase (EC 1.1.1.95); 2-oxoglutarate reductase (EC 1.1.1.399). Genes: CFK37_17170 (A0A220U632)
  (2R)-3-phosphoglycerate + NAD(+) = 3-phosphooxypyruvate + NADH + H(+) [RHEA:12641]
  (R)-2-hydroxyglutarate + NAD(+) = 2-oxoglutarate + NADH + H(+) [RHEA:49612]
